Organism: Limnobaculum parvum HYN0051, genome GCF_003096015.2 (Gammaproteobacteria); 15 of 23 orthologous groups of one pathway present.

- AroG1, 3-deoxy-D-arabino-heptulosonate 7-phosphate (DAHP) synthase (COG0722; EC 2.5.1.54): HYN51_RS03745 (WP_108902149.1, 355 aa), HYN51_RS06950 (WP_108899356.1, 349 aa), HYN51_RS09025 (WP_108899734.1, 351 aa)
- AroB, 3-dehydroquinate synthetase (COG0337; EC 4.2.3.4): HYN51_RS14255 (WP_108900623.1, 361 aa)
- AroQ, 3-dehydroquinate dehydratase (COG0757; EC 4.2.1.10): HYN51_RS13530 (WP_108900503.1, 147 aa)
- AroE, Shikimate 5-dehydrogenase (COG0169; EC 1.1.1.25): HYN51_RS13855 (WP_108900558.1, 272 aa)
- AroA, 5-enolpyruvylshikimate-3-phosphate synthase (COG0128; EC 2.5.1.19): HYN51_RS05745 (WP_108901952.1, 428 aa)
- AroC, Chorismate synthase (COG0082; EC 4.2.3.5): HYN51_RS10255 (WP_108899938.1, 361 aa)
- PheA, Chorismate mutase (COG1605; EC 5.4.99.5): HYN51_RS03750 (WP_108901613.1, 373 aa), HYN51_RS03860 (WP_108901634.1, 385 aa)
- PheA2, Prephenate dehydratase (COG0077; EC 4.2.1.51): HYN51_RS03860 (WP_108901634.1, 385 aa)
- TyrA, Prephenate dehydrogenase (COG0287; EC 1.3.1.12): HYN51_RS03750 (WP_108901613.1, 373 aa)
- TrpE, Anthranilate/para-aminobenzoate synthases component I (COG0147): HYN51_RS07820 (WP_108899512.1, 520 aa)
- TrpD, Anthranilate phosphoribosyltransferase glycosyltransferase domain (COG0547; EC 2.4.2.18): HYN51_RS07830 (WP_108901995.1, 332 aa)
- TrpF, Phosphoribosylanthranilate isomerase (COG0135; EC 5.3.1.24): HYN51_RS07835 (WP_108899514.1, 453 aa)
- TrpC, Indole-3-glycerol phosphate synthase (COG0134; EC 4.1.1.48): HYN51_RS07835 (WP_108899514.1, 453 aa)
- TrpA, Tryptophan synthase alpha chain (COG0159; EC 4.2.1.20): HYN51_RS07845 (WP_108899516.1, 268 aa)
- TrpB, Tryptophan synthase beta chain (COG0133; EC 4.2.1.20): HYN51_RS07840 (WP_108899515.1, 396 aa)
Not found in this genome: AroGA (COG2876), AroG2 (COG3200), AroD (COG0710), AroK (COG0703), AroK2 (COG1685), AroH (COG4401), PabA (COG0512), TrpB2 (COG1350)

Pathway or system: Aromatic amino acid biosynthesis.
